EMBL GEMs Kerstersia gyiorum CG1: Glycolysis / Gluconeogenesis
Organism: Kerstersia gyiorum CG1
11 reactions and 11 genes.
The model file names no subsystems; reactions are grouped by the subsystem or pathway that their identifiers have in BiGG, VMH, KEGG or MetaCyc, so a group may be only a fragment of its pathway.

1. Enolase (ENO), EC 4.2.1.11
   D-Glycerate 2-phosphate <=> H2O + Phosphoenolpyruvate  (cytosol)
   Genes: eno [WP_068366623_1]

2. Pyruvate kinase (PYK), EC 2.7.1.40
   ADP + H+ + Phosphoenolpyruvate => ATP + Pyruvate  (cytosol)
   Genes: fabF [WP_068366770_1]

3. Phosphoenolpyruvate synthase (PPS), EC 2.7.9.2
   ATP + H2O + Pyruvate => AMP + 2 H+ + Phosphoenolpyruvate + Phosphate  (cytosol)
   Genes: ppsA [WP_068372257_1]

4. Fructose-bisphosphate aldolase (FBA), EC 4.1.2.13
   D-Fructose 1,6-bisphosphate <=> Dihydroxyacetone phosphate + Glyceraldehyde 3-phosphate  (cytosol)
   Genes: ACEW7X_RS12185 [WP_068366223_1]

5. Triose-phosphate isomerase (TPI), EC 5.3.1.1
   Dihydroxyacetone phosphate <=> Glyceraldehyde 3-phosphate  (cytosol)
   Genes: WP_068367906.1

6. Glyceraldehyde-3-phosphate dehydrogenase (GAPD), EC 1.2.1.59
   Glyceraldehyde 3-phosphate + NAD+ + Phosphate <=> 3-Phospho-D-glyceroyl phosphate + H+ + NADH  (cytosol)
   Genes: gap [WP_068374377_1]

7. Phosphoglycerate kinase (PGK), EC 2.7.2.3
   3-Phospho-D-glycerate + ATP <=> 3-Phospho-D-glyceroyl phosphate + ADP  (cytosol)
   Genes: ACEW7X_RS02570 [WP_068374374_1]

8. Fructose-bisphosphatase (FBP), EC 3.1.3.11
   D-Fructose 1,6-bisphosphate + H2O => D-Fructose 6-phosphate + Phosphate  (cytosol)
   Genes: ACEW7X_RS05110 [WP_068373898_1]

9. Glucose-6-phosphate isomerase (PGI), EC 5.3.1.9
   D-Glucose 6-phosphate <=> D-Fructose 6-phosphate  (cytosol)
   Genes: pgi [WP_068369692_1]

10. Hexokinase (D-glucose:ATP) (HEX1), EC 2.7.1.2
   ATP + D-Glucose => ADP + D-Glucose 6-phosphate + H+  (cytosol)

11. Phosphoglycerate mutase (PGM), EC 5.4.2.12
   D-Glycerate 2-phosphate <=> 3-Phospho-D-glycerate  (cytosol)
   Genes: gpmA [WP_068371524_1] or WP_083969557.1